A KEGG organism pathway
Organism: Micromonospora ureilytica DB10_83 (Prokaryotes > Bacteria > Actinomycetota > Micromonosporales)
The steps and any description are KEGG's general ones. This genome's genes are matched to them by orthology.
Only part of this genome's gene assignments is listed here.

Reactions:
* Cobalt-sirohydrochlorin => Cobalt-factor III. Cobalt-sirohydrochlorin + S-Adenosyl-L-methionine <=> Cobalt-factor III + S-Adenosyl-L-homocysteine (R05808, EC 2.1.1.151). Catalysed by precorrin-2/cobalt-factor-2 C20-methyltransferase: cobI (ACSTAZ_17620).
* Cobalt-factor III => Cobalt-precorrin 4. S-Adenosyl-L-methionine + Cobalt-factor III + Reduced acceptor <=> S-Adenosyl-L-homocysteine + Cobalt-precorrin 4 + Acceptor (R11580, EC 2.1.1.272). Catalysed by cobalt-precorrin 5A hydrolase / cobalt-factor III methyltransferase / precorrin-3B C17-methyltransferase: cobJ (ACSTAZ_17600).
* Cobalt-precorrin 5A => Cobalt-precorrin 5B. Cobalt-precorrin 5A + H2O <=> Cobalt-precorrin 5B + Acetaldehyde (R07772, EC 3.7.1.12). Catalysed by cobalt-precorrin 5A hydrolase / cobalt-factor III methyltransferase / precorrin-3B C17-methyltransferase: cobJ.
* Precorrin 2 => Precorrin 3A. S-Adenosyl-L-methionine + Precorrin 2 <=> S-Adenosyl-L-homocysteine + Precorrin 3A + H+ (R03948, EC 2.1.1.130). Catalysed by precorrin-2/cobalt-factor-2 C20-methyltransferase: cobI.
* Precorrin 3B => Precorrin 4. S-Adenosyl-L-methionine + Precorrin 3B <=> S-Adenosyl-L-homocysteine + Precorrin 4 (R05180, EC 2.1.1.131). Catalysed by cobalt-precorrin 5A hydrolase / cobalt-factor III methyltransferase / precorrin-3B C17-methyltransferase: cobJ.
* L-Glutamate => L-Glutamyl-tRNA(Glu). tRNA(Glu) + L-Glutamate + ATP <=> L-Glutamyl-tRNA(Glu) + Diphosphate + AMP (R05578, EC 6.1.1.17). Catalysed by glutamyl-tRNA synthetase: gltX (ACSTAZ_26835).

Name of this pathway: Porphyrin metabolism - Micromonospora ureilytica DB10_83
KEGG pathway mue00860
Class: Metabolism > Metabolism of cofactors and vitamins

Porphyrins are a group of chemical compounds with the backbone ring structure consisting of four linked pyrrole units. Metal complexes of porphyrins, as well as those of corrinoids with the one-carbon shorter ring structure, play important biological roles. They include iron-containing heme, magnesium-containing chlorophyll, nickel-containing coenzyme F430 and cobalt-containing cobamide (such as vitamin B12 coenzyme) as shown in this map.
